Pyruvate metabolism - Ceratina calcarata (carpenter bee)
KEGG pathway ccal00620
Organism: Ceratina calcarata (carpenter bee) (Eukaryotes > Animals > Insects > Hymenoptera)
The steps and any description are KEGG's general ones. This genome's genes are matched to them by orthology.
Class: Metabolism > Carbohydrate metabolism

Pyruvate oxidation, pyruvate => acetyl-CoA (module M00307, complete in this genome):
1) Pyruvate + Thiamin diphosphate => 2-(alpha-Hydroxyethyl)thiamine diphosphate. Pyruvate + Thiamin diphosphate <=> 2-(alpha-Hydroxyethyl)thiamine diphosphate + CO2 (R00014, EC 1.2.4.1). Catalysed by pyruvate dehydrogenase E1 component subunit alpha: 108628016, 108628950; pyruvate dehydrogenase E1 component subunit beta: Pdhb (108624474).
2) 2-(alpha-Hydroxyethyl)thiamine diphosphate + Enzyme N6-(lipoyl)lysine <=> [Dihydrolipoyllysine-residue acetyltransferase] S-acetyldihydrolipoyllysine + Thiamin diphosphate (R03270, EC 1.2.4.1). Catalysed by pyruvate dehydrogenase E1 component subunit alpha: 108628016, 108628950; pyruvate dehydrogenase E1 component subunit beta: Pdhb.
3) [Dihydrolipoyllysine-residue acetyltransferase] S-acetyldihydrolipoyllysine <=> Acetyl-CoA + Enzyme N6-(dihydrolipoyl)lysine. Acetyl-CoA + Enzyme N6-(dihydrolipoyl)lysine <=> CoA + [Dihydrolipoyllysine-residue acetyltransferase] S-acetyldihydrolipoyllysine (R02569, EC 2.3.1.12). Catalysed by pyruvate dehydrogenase E2 component (dihydrolipoyllysine-residue acetyltransferase): muc (108625544), 108631663.
  Alternative to steps 1-3: Pyruvate => Acetyl-CoA. Pyruvate + CoA + NAD+ <=> Acetyl-CoA + CO2 + NADH + H+ (R00209, EC 1.2.1.104). Catalysed by pyruvate dehydrogenase E1 component subunit alpha: 108628016, 108628950; pyruvate dehydrogenase E1 component subunit beta: Pdhb; dihydrolipoyl dehydrogenase: 108630908; pyruvate dehydrogenase E2 component (dihydrolipoyllysine-residue acetyltransferase): muc, 108631663.
4) Enzyme N6-(dihydrolipoyl)lysine <=> Enzyme N6-(lipoyl)lysine. Enzyme N6-(dihydrolipoyl)lysine + NAD+ <=> Enzyme N6-(lipoyl)lysine + NADH + H+ (R07618, EC 1.8.1.4). Catalysed by dihydrolipoyl dehydrogenase: 108630908.

Further reactions:
  (S)-Malate <=> Pyruvate + CO2. (S)-Malate + NADP+ <=> Pyruvate + CO2 + NADPH + H+ (R00216, EC 1.1.1.40). Catalysed by malate dehydrogenase (oxaloacetate-decarboxylating)(NADP+): 108623834, Men (108626884).
  Oxaloacetate <=> (S)-Malate. (S)-Malate + NAD+ <=> Oxaloacetate + NADH + H+ (R00342, EC 1.1.1.37). Catalysed by malate dehydrogenase: 108631581; malate dehydrogenase: Mdh2 (108628244), 108628543, 108628544, 108631640.
  Phosphoenolpyruvate => Pyruvate. ATP + Pyruvate <=> ADP + Phosphoenolpyruvate (R00200, EC 2.7.1.40). Catalysed by pyruvate kinase: 108633052, 108633053.
  Acetyl phosphate => Acetate. Acetyl phosphate + H2O <=> Acetate + Orthophosphate (R00317, EC 3.6.1.7). Catalysed by acylphosphatase: 108624745, 108632100.
  Acetate <=> Acetyl adenylate. ATP + Acetate <=> Diphosphate + Acetyl adenylate (R00316, EC 6.2.1.1). Catalysed by acetyl-CoA synthetase: AcCoAS (108622020).
  Acetyl adenylate <=> Acetyl-CoA. Acetyl adenylate + CoA <=> AMP + Acetyl-CoA (R00236, EC 6.2.1.1). Catalysed by acetyl-CoA synthetase: AcCoAS.
  Acetyl-CoA => Acetoacetyl-CoA. 2 Acetyl-CoA <=> CoA + Acetoacetyl-CoA (R00238, EC 2.3.1.9). Catalysed by acetyl-CoA C-acetyltransferase: Acat1 (108622620), Acat2 (108627550).
  Pyruvate => Oxaloacetate. ATP + Pyruvate + HCO3- <=> ADP + Orthophosphate + Oxaloacetate (R00344, EC 6.4.1.1). Catalysed by pyruvate carboxylase: PCB (108623652), 108633100.
  Acetyl-CoA => Malonyl-CoA. ATP + Acetyl-CoA + HCO3- <=> ADP + Orthophosphate + Malonyl-CoA (R00742, EC 6.4.1.2). Catalysed by acetyl-CoA carboxylase / biotin carboxylase 1: ACC (108629949).
  Phosphoenolpyruvate => Pyruvate. Nucleoside triphosphate + Pyruvate <=> NDP + Phosphoenolpyruvate (R02320, EC 2.7.1.40). Catalysed by pyruvate kinase: 108633052, 108633053.
  Oxaloacetate <=> Phosphoenolpyruvate. GTP + Oxaloacetate <=> GDP + Phosphoenolpyruvate + CO2 (R00431, EC 4.1.1.32). Catalysed by phosphoenolpyruvate carboxykinase (GTP): 108625277.
  Oxaloacetate <=> Phosphoenolpyruvate. ITP + Oxaloacetate <=> IDP + Phosphoenolpyruvate + CO2 (R00726, EC 4.1.1.32). Catalysed by phosphoenolpyruvate carboxykinase (GTP): 108625277.
  (S)-Malate <=> Fumarate. (S)-Malate <=> Fumarate + H2O (R01082, EC 4.2.1.2). Catalysed by fumarate hydratase, class II: 108627215.
  (S)-Lactate <=> Pyruvate. (S)-Lactate + NAD+ <=> Pyruvate + NADH + H+ (R00703, EC 1.1.1.27). Catalysed by L-lactate dehydrogenase: 108625675, 108625676, 108625697, 108625711, 108628658.
  Ethanol <=> Acetaldehyde. Ethanol + NADP+ <=> Acetaldehyde + NADPH + H+ (R00746, EC 1.1.1.2). Catalysed by alcohol dehydrogenase (NADP+): 108628373, 108631884.
  Acetaldehyde <=> Acetate. Acetaldehyde + NAD+ + H2O <=> Acetate + NADH + H+ (R00710, EC 1.2.1.3). Catalysed by aldehyde dehydrogenase (NAD+): 108627138, Aldh (108629258); aldehyde dehydrogenase family 7 member A1: Aldh7A1 (108627760).
  Ethanol <=> Acetaldehyde. Ethanol + NAD+ <=> Acetaldehyde + NADH + H+ (R00754, EC 1.1.1.1). Catalysed by S-(hydroxymethyl)glutathione dehydrogenase / alcohol dehydrogenase: Fdh (108623640).
  (R)-S-Lactoylglutathione => (R)-Lactate. (R)-S-Lactoylglutathione + H2O <=> Glutathione + (R)-Lactate (R01736, EC 3.1.2.6). Catalysed by hydroxyacylglutathione hydrolase: 108632412.
  (R)-Lactaldehyde <=> Methylglyoxal. (R)-Lactaldehyde + NAD+ <=> Methylglyoxal + NADH + H+ (R02527, EC 1.1.1.79). Catalysed by glyoxylate/hydroxypyruvate reductase: 108625021, 108631275.
  (R)-S-Lactoylglutathione <=> Methylglyoxal. (R)-S-Lactoylglutathione <=> Glutathione + Methylglyoxal (R02530, EC 4.4.1.5). Catalysed by lactoylglutathione lyase: Glo1 (108624415).

Other genes on the map:
  108623860: fumarylacetoacetate hydrolase domain-containing protein 2A [K29029; EC 5.3.2.2]

Modules complete in this genome:
  Pyruvate oxidation, pyruvate => acetyl-CoA (M00307)
